Pathway: Ribosome - Croceicoccus marinus
KEGG pathway cman03010
Organism: Croceicoccus marinus (Prokaryotes > Bacteria > Alphaproteobacteria > Croceicoccus)
Genes are placed on KEGG's reference pathway by orthology. The organism may not use every step.
Class: Genetic Information Processing > Translation

## Genes
* A9D14_05525: 30S ribosomal protein S1 [K02945]
* A9D14_08180: 30S ribosomal protein S2 [K02967]
* A9D14_04085: 30S ribosomal protein S3 [K02982]
* A9D14_06145: 30S ribosomal protein S4 [K02986]
* A9D14_04140: 30S ribosomal protein S5 [K02988]
* A9D14_10225: 30S ribosomal protein S6 [K02990]
* A9D14_04035: 30S ribosomal protein S7 [K02992]
* A9D14_04125: 30S ribosomal protein S8 [K02994]
* A9D14_13380: 30S ribosomal protein S9 [K02996]
* A9D14_04050: 30S ribosomal protein S10 [K02946]
* A9D14_04175: 30S ribosomal protein S11 [K02948]
* A9D14_04030: 30S ribosomal protein S12 [K02950]
* A9D14_04170: 30S ribosomal protein S13 [K02952]
* A9D14_04120: 30S ribosomal protein S14 [K02954]
* A9D14_08400: 30S ribosomal protein S15 [K02956]
* A9D14_08010: 30S ribosomal protein S16 [K02959]
* A9D14_04100: 30S ribosomal protein S17 [K02961]
* A9D14_10230: 30S ribosomal protein S18 [K02963]
* A9D14_04075: 30S ribosomal protein S19 [K02965]
* A9D14_14230: 30S ribosomal protein S20 [K02968]
* A9D14_02550: 30S ribosomal protein S21 [K02970]
* A9D14_01310: 50S ribosomal protein L1 [K02863]
* A9D14_04070: 50S ribosomal protein L2 [K02886]
* A9D14_04055: 50S ribosomal protein L3 [K02906]
* A9D14_04060: 50S ribosomal protein L4 [K02926]
* A9D14_04115: 50S ribosomal protein L5 [K02931]
* A9D14_04130: 50S ribosomal protein L6 [K02933]
* A9D14_11825: 50S ribosomal protein L7/L12 [K02935]
* A9D14_10235: 50S ribosomal protein L9 [K02939]
* A9D14_11820: 50S ribosomal protein L10 [K02864]
* A9D14_01315: 50S ribosomal protein L11 [K02867]
* A9D14_13375: 50S ribosomal protein L13 [K02871]
* A9D14_04105: 50S ribosomal protein L14 [K02874]
* A9D14_04150: 50S ribosomal protein L15 [K02876]
* A9D14_04090: 50S ribosomal protein L16 [K02878]
* A9D14_04185: 50S ribosomal protein L17 [K02879]
* A9D14_04135: 50S ribosomal protein L18 [K02881]
* A9D14_05655: 50S ribosomal protein L19 [K02884]
* A9D14_00370: 50S ribosomal protein L20 [K02887]
* A9D14_08975: 50S ribosomal protein L21 [K02888]
* A9D14_04080: 50S ribosomal protein L22 [K02890]
* A9D14_04065: 50S ribosomal protein L23 [K02892]
* A9D14_04110: 50S ribosomal protein L24 [K02895]
* A9D14_06385: 50S ribosomal protein L25/general stress protein Ctc [K02897]
* A9D14_08970: 50S ribosomal protein L27 [K02899]
* A9D14_13230: 50S ribosomal protein L28 [K02902]
* A9D14_04095: 50S ribosomal protein L29 [K02904]
* A9D14_04145: 50S ribosomal protein L30 [K02907]
* A9D14_08120: 50S ribosomal protein L31 [K02909]
* A9D14_09405: 50S ribosomal protein L32 [K02911]
* A9D14_12225: 50S ribosomal protein L33 [K02913]
* A9D14_12670: 50S ribosomal protein L34 [K02914]
* A9D14_00365: 50S ribosomal protein L35 [K02916]
* A9D14_14150: 50S ribosomal protein L36 [K02919]
* A9D14_03380: 16S ribosomal RNA [K01977]
* A9D14_13125: 16S ribosomal RNA [K01977]
* A9D14_03395: 23S ribosomal RNA [K01980]
* A9D14_13110: 23S ribosomal RNA [K01980]
* rrf (A9D14_03400): 5S ribosomal RNA [K01985]
* rrf (A9D14_13105): 5S ribosomal RNA [K01985]
